AGORA2 Parabacteroides johnsonii CL02T12C29: Folate metabolism
Organism: Parabacteroides johnsonii CL02T12C29
30 reactions and 44 genes.
Reactions are grouped by the subsystem they have in other AGORA2 strains.

- chorismate + L-glutamine => 4-amino-4-deoxychorismate + L-glutamate in the cytoplasm. 4-amino-4-deoxychorismate synthase (EC 2.6.1.85), encoded by 999419.3.2597_22.peg or 999419.3.3726_21.peg.
- 4-amino-4-deoxychorismate => 4-Aminobenzoate + H+ + Pyruvate in the cytoplasm. 4-aminobenzoate synthase (EC 4.1.3.38), encoded by 999419.3.2598.peg.
- 2-Amino-4-hydroxy-6-hydroxymethyl-7,8-dihydropteridine + 4-Aminobenzoate => Dihydropteroate + H2O in the cytoplasm. dihydropteroate synthase (EC 2.5.1.15), encoded by HMPREF1077_RS09545 or WP_036607869.1 or WP_008156306.1.
- ATP + Dihydropteroate + L-glutamate => ADP + 7,8-Dihydrofolate + H+ + phosphate in the cytoplasm. dihydrofolate synthase (EC 6.3.2.12), encoded by 999419.3.2839_11_19.peg.
- 7,8-Dihydrofolate + NADP+ <=> Folate + NADPH in the cytoplasm. dihydrofolate reductase (EC 1.5.1.3), encoded by HMPREF1077_RS02010 or WP_008155540.1 or HMPREF1077_RS16255 or HMPREF1077_RS17090 or WP_036608007.1 or WP_008156171.1.
- 7,8-Dihydrofolate + H+ + NADPH <=> NADP+ + 5,6,7,8-Tetrahydrofolate in the cytoplasm. Dihydrofolate Reductase (EC 1.5.1.3), encoded by 999419.3.3337_12.peg or 999419.3.3515_12.peg or 999419.3.395_12.peg.
- 5-formyltetrahydrofolate(2-) + L-glutamate <=> H+ + N-Formyl-L-glutamate + 5,6,7,8-Tetrahydrofolate in the cytoplasm. 5-Formyltetrahydrofolate:L-glutamate N-formiminotransferase, encoded by WP_008157342.1 or HMPREF1077_RS13015.
- ATP + L-glutamate + 5,6,7,8-Tetrahydrofolate => ADP + H+ + phosphate + Tetrahydrofolyl-[Glu](2) in the cytoplasm. TetrahydrofolateL-glutamate gamma-ligase (ADP-forming) (EC 6.3.2.17), encoded by 999419.3.2839_11_19.peg.
- ATP + Formate + 5,6,7,8-Tetrahydrofolate => 10-Formyltetrahydrofolate + ADP + phosphate in the cytoplasm. Formate-Tetrahydrofolate Ligase (EC 6.3.2.17), encoded by WP_008148250.1 or HMPREF1077_RS15245.
- 10-Formyltetrahydrofolate + ATP + 4 L-glutamate => 10-formyltetrahydrofolate-[Glu](5) + ADP + 3 H2O + H+ + phosphate in the cytoplasm. Folylpolyglutamate Synthetase (10Fthf) (EC 6.3.2.17), encoded by HMPREF1077_RS13810 and (HMPREF1077_RS13810 or WP_008157582.1).
- H2O + 5,10-Methenyltetrahydrofolate <=> 10-Formyltetrahydrofolate + H+ in the cytoplasm. Methenyltetrahydrofolate Cyclohydrolase (EC 3.5.4.9), encoded by HMPREF1077_RS15245 or WP_008148250.1 or (HMPREF1077_RS03835 and HMPREF1077_RS03835).
- 5-Formiminotetrahydrofolate + L-glutamate <=> N-Formimidoyl-L-glutamate + H+ + 5,6,7,8-Tetrahydrofolate in the cytoplasm. Glutamate formiminotransferase (EC 2.1.2.5) @ Glutamate formyltransferase, encoded by HMPREF1077_RS01500 or WP_008154305.1 or HMPREF1077_RS13015 or WP_008157342.1.
- Glycine + NAD+ + 5,6,7,8-Tetrahydrofolate => CO2 + 5,10-Methylenetetrahydrofolate + NADH + Ammonium in the cytoplasm. Glycine Cleavage System (EC 2.1.2.10), encoded by HMPREF1077_RS07450 or WP_036607709.1.
- 5-Methyltetrahydrofolate + NADP+ <=> 2 H+ + 5,10-Methylenetetrahydrofolate + NADPH in the cytoplasm. methylenetetrahydrofolate reductase NADPH2 (EC 1.5.1.20), encoded by HMPREF1077_RS12825.
- 5,10-Methylenetetrahydrofolate + NADP+ <=> 5,10-Methenyltetrahydrofolate + NADPH in the cytoplasm. Methylenetetrahydrofolate Dehydrogenase (NADP) (EC 1.5.1.5), encoded by HMPREF1077_RS03835 and HMPREF1077_RS03835.
- 5-formyltetrahydrofolate(2-) + H+ <=> H2O + 5,10-Methenyltetrahydrofolate in the cytoplasm. aminomethyltransferase, encoded by HMPREF1077_RS07450 or WP_036607709.1.
- 5-Formiminotetrahydrofolate + 2 H+ <=> 5,10-Methenyltetrahydrofolate + Ammonium in the cytoplasm. Formiminotetrahydrofolate Cyclodeaminase (Ec 4.3.1.4) (EC 3.2.1.18), encoded by HMPREF1077_RS01510.
- N2-Formyl-N1-(5-phospho-D-ribosyl)glycinamide + 2 H+ + 5,6,7,8-Tetrahydrofolate <=> N1-(5-Phospho-D-ribosyl)glycinamide + H2O + 5,10-Methenyltetrahydrofolate in the cytoplasm. rxn03005, encoded by HMPREF1077_RS07450 or WP_036607709.1.
- 2-Amino-4-hydroxy-6-hydroxymethyl-7,8-dihydropteridine diphosphate + 4-Aminobenzoate => Dihydropteroate + Diphosphate in the cytoplasm. dihydropteroate synthase (EC 2.5.1.15), encoded by 999419.3.1952.peg.
- 7,8-dihydroneopterin 3-triphosphate(4-) + 3 H2O => Dihydroneopterin + 2 H+ + 3 phosphate in the cytoplasm. alkaline phosphatase (Dihydroneopterin) (EC 3.1.3.1), encoded by WP_008158053.1 or HMPREF1077_RS15695 or HMPREF1077_RS08745 or HMPREF1077_RS03560 or WP_008148862.1.
- Dihydroneopterin => 2-Amino-4-hydroxy-6-hydroxymethyl-7,8-dihydropteridine + glycolaldehyde in the cytoplasm. dihydroneopterin aldolase (EC 4.1.2.25), encoded by 999419.3.3620_8.peg or 999419.3.478_7.peg.
- 2-Amino-4-hydroxy-6-hydroxymethyl-7,8-dihydropteridine + ATP => 2-Amino-4-hydroxy-6-hydroxymethyl-7,8-dihydropteridine diphosphate + AMP + H+ in the cytoplasm. 2-amino-4-hydroxy-6-hydroxymethyldihydropteridine diphosphokinase (EC 2.7.6.3), encoded by 999419.3.2263.peg or 999419.3.3745.peg.
- meso-2,6-Diaminoheptanedioate + H2O + NADP+ <=> H+ + L-2-Amino-6-oxopimelate + NADPH + Ammonium in the cytoplasm. Meso-diaminopimelate D-dehydrogenase (EC 1.4.1.16), encoded by 999419.3.845.peg.
- 7,8-dihydroneopterin 3-triphosphate(4-) + H2O => Dihydroneopterin monophosphate + H+ + Diphosphate in the cytoplasm. Dihydroneopterin triphosphate pyrophosphatase (EC 3.6.1.-), no gene assigned.
- Dihydroneopterin monophosphate + H2O => Dihydroneopterin + phosphate in the cytoplasm. Dihydroneopterin monophosphate dephosphorylase (EC 3.6.1.-), no gene assigned.
- 5-formyltetrahydrofolate(2-) + ATP => ADP + 5,10-Methenyltetrahydrofolate + phosphate in the cytoplasm. 5-Formethyltetrahydrofolate Cyclo-Ligase (EC 6.3.3.2), encoded by WP_008154891.1 or HMPREF1077_RS03715 or WP_008150335.1.
- GTP + H2O => Formamidopyrimidine nucleoside triphosphate in the cytoplasm. GTP 7, 8-8, 9-Dihydrolase (EC 3.5.4.16), encoded by HMPREF1077_RS00200.
- Formamidopyrimidine nucleoside triphosphate + H2O => 2,5-Diaminopyrimidine nucleoside triphosphate + Formate + H+ in the cytoplasm. Formamidopyrimidine Nucleoside Triphosphate 7, 8-8, 9-Dihydrolase (EC 3.5.4.16), encoded by HMPREF1077_RS00200.
- 2,5-Diaminopyrimidine nucleoside triphosphate => 2,5-Diamino-6-(5-triphosphoryl-3,4-trihydroxy-2-oxopentyl)- amino-4-oxopyrimidine in the cytoplasm. GTP 7, 8-8, 9-Dihydrolase (EC 3.5.4.16), encoded by HMPREF1077_RS00200.
- 7,8-dihydroneopterin 3-triphosphate(4-) + H2O => 2,5-Diamino-6-(5-triphosphoryl-3,4-trihydroxy-2-oxopentyl)- amino-4-oxopyrimidine in the cytoplasm. 2-Amino-4-Hydroxy-6- (Erythro-1, 2, 3-Trihydroxypropyl) Dihydropteridine Triphosphate 7, 8-8, 9-Dihydrolase (EC 3.5.4.16), encoded by HMPREF1077_RS00200.

Genes: WP_008157342.1, HMPREF1077_RS13015, 999419.3.2598.peg, 999419.3.2597_22.peg, 999419.3.3726_21.peg, WP_008158053.1, HMPREF1077_RS15695, HMPREF1077_RS08745, HMPREF1077_RS03560, WP_008148862.1, 999419.3.845.peg, HMPREF1077_RS02010, WP_008155540.1, HMPREF1077_RS16255, HMPREF1077_RS17090, WP_036608007.1, WP_008156171.1, 999419.3.3337_12.peg, 999419.3.3515_12.peg, 999419.3.395_12.peg, 999419.3.2839_11_19.peg, 999419.3.3620_8.peg, 999419.3.478_7.peg, HMPREF1077_RS09545, WP_036607869.1, WP_008156306.1, 999419.3.1952.peg, HMPREF1077_RS07450, WP_036607709.1, HMPREF1077_RS01510, HMPREF1077_RS13810, WP_008157582.1, WP_008154891.1, HMPREF1077_RS03715, WP_008150335.1, WP_008148250.1, HMPREF1077_RS15245, HMPREF1077_RS01500, WP_008154305.1, 999419.3.2263.peg, 999419.3.3745.peg, HMPREF1077_RS12825, HMPREF1077_RS03835, HMPREF1077_RS00200